AMP biosynthesis via de novo pathway in Myotis davidii

Class: Purine metabolism. Proteins placed by automatic annotation (unreviewed entries).

Sub-pathway: AMP from IMP
Step 1 of 2: adenylosuccinate synthase (EC 6.3.4.4). Genes: MDA_GLEAN10008652 (L5M996), MDA_GLEAN10010393 (L5MFZ8)
  IMP + L-aspartate + GTP = N(6)-(1,2-dicarboxyethyl)-AMP + GDP + phosphate + 2 H(+) [RHEA:15753]
